Ubiquinone and other terpenoid-quinone biosynthesis - Georhizobium profundi
KEGG pathway abaw00130
Organism: Georhizobium profundi (Prokaryotes > Bacteria > Alphaproteobacteria > Georhizobium)
The steps and any description are KEGG's general ones. This genome's genes are matched to them by orthology.
Class: Metabolism > Metabolism of cofactors and vitamins

Ubiquinone (UQ), also called coenzyme Q, and plastoquinone (PQ) are electron carriers in oxidative phosphorylation and photosynthesis, respectively. The quinoid nucleus of ubiquinone is derived from the shikimate pathway; 4-hydroxybenzoate is directly formed from chorismate in bacteria, while it can be formed from either chorismate or tyrosine in yeast. The following biosynthesis of terpenoid moiety involves reactions of prenylation, decarboxylation, and three hydroxylations alternating with three methylations. The order of these reactions are somewhat different between bacteria and yeast. Phylloquinone (vitamin K1), menaquinone (vitamin K2), and tocopherol (vitamin E) are fat-soluble vitamins. Phylloquinone is a compound present in all photosynthetic plants serving as a cofactor for photosystem I-mediated electron transport. Menaquinone is an obligatory component of the electron-transfer pathway in bacteria.

## Ubiquinone biosynthesis, prokaryotes, chorismate (+ polyprenyl-PP) => ubiquinol (module M00117, partly present)
1) Chorismate <=> 4-Hydroxybenzoate. Reaction R01302. No gene is listed for this step.
2) 4-Hydroxybenzoate + all-trans-Polyprenyl diphosphate => 4-Hydroxy-3-polyprenylbenzoate. all-trans-Polyprenyl diphosphate + 4-Hydroxybenzoate <=> 4-Hydroxy-3-polyprenylbenzoate + Diphosphate (R05000, EC 2.5.1.39). Catalysed by 4-hydroxybenzoate polyprenyltransferase: D5400_17455.
3) 4-Hydroxy-3-polyprenylbenzoate => 2-Polyprenylphenol. Reaction R04985. No gene is listed for this step.
4) 2-Polyprenylphenol => 2-Polyprenyl-6-hydroxyphenol. Reaction R08768. No gene is listed for this step.
5) 2-Polyprenyl-6-hydroxyphenol => 2-Polyprenyl-6-methoxyphenol. 2-Polyprenyl-6-hydroxyphenol + S-Adenosyl-L-methionine <=> 2-Polyprenyl-6-methoxyphenol + S-Adenosyl-L-homocysteine (R08769, EC 2.1.1.222). Catalysed by 2-polyprenyl-6-hydroxyphenyl methylase / 3-demethylubiquinone-9 3-methyltransferase: ubiG (D5400_20745).
6) 2-Polyprenyl-6-methoxyphenol => 2-Methoxy-6-all-trans-polyprenyl-1,4-benzoquinol. 2-Polyprenyl-6-methoxyphenol + Oxygen <=> 2-Methoxy-6-all-trans-polyprenyl-1,4-benzoquinol + H2O (R12658, EC 1.14.13.-). Catalysed by 2-octaprenyl-6-methoxyphenol hydroxylase: D5400_02795.
7) 2-Methoxy-6-all-trans-polyprenyl-1,4-benzoquinol => 5-Methoxy-2-methyl-3-(all-trans-polyprenyl)benzene-1,4-diol. S-Adenosyl-L-methionine + 2-Methoxy-6-all-trans-polyprenyl-1,4-benzoquinol <=> S-Adenosyl-L-homocysteine + 5-Methoxy-2-methyl-3-(all-trans-polyprenyl)benzene-1,4-diol (R09737, EC 2.1.1.201). Catalysed by demethylmenaquinone methyltransferase / 2-methoxy-6-polyprenyl-1,4-benzoquinol methylase: ubiE (D5400_21180).
8) 5-Methoxy-2-methyl-3-(all-trans-polyprenyl)benzene-1,4-diol => 3-Demethylubiquinol. Reaction R12067. No gene is listed for this step.
9) 3-Demethylubiquinol => Ubiquinol. S-Adenosyl-L-methionine + 3-Demethylubiquinol <=> S-Adenosyl-L-homocysteine + Ubiquinol (R12657, EC 2.1.1.64). Catalysed by 2-polyprenyl-6-hydroxyphenyl methylase / 3-demethylubiquinone-9 3-methyltransferase: ubiG.

## Further reactions
- Demethylmenaquinol => Menaquinol. Demethylmenaquinol + S-Adenosyl-L-methionine <=> Menaquinol + S-Adenosyl-L-homocysteine (R09736, EC 2.1.1.163). Catalysed by demethylmenaquinone methyltransferase / 2-methoxy-6-polyprenyl-1,4-benzoquinol methylase: ubiE.
- Phylloquinone => Phylloquinol. Phylloquinone + NADH + H+ <=> Phylloquinol + NAD+ (R03816, EC 1.6.5.2). Catalysed by NAD(P)H dehydrogenase (quinone): D5400_04545; NAD(P)H dehydrogenase (quinone): D5400_12365.
- Menaquinone => Menaquinol. Menaquinone + H+ + NADH <=> Menaquinol + NAD+ (R02964, EC 1.6.5.2). Catalysed by NAD(P)H dehydrogenase (quinone): D5400_04545; NAD(P)H dehydrogenase (quinone): D5400_12365.
- 3-(4-Hydroxyphenyl)pyruvate => Homogentisate. 3-(4-Hydroxyphenyl)pyruvate + Oxygen <=> Homogentisate + CO2 (R02521, EC 1.13.11.27). Catalysed by 4-hydroxyphenylpyruvate dioxygenase: hppD (D5400_05665).
- 4-Hydroxybenzoyl-CoA => 4-Hydroxybenzoate. 4-Hydroxybenzoyl-CoA + H2O <=> 4-Hydroxybenzoate + CoA (R01301, EC 3.1.2.23). Catalysed by 4-hydroxybenzoyl-CoA thioesterase: D5400_06480, D5400_06530.
- 2-Polyprenyl-6-methoxyphenol + Oxygen <=> 2-Polyprenyl-6-methoxy-1,4-benzoquinone + H2O (R08773, EC 1.14.13.-). Catalysed by 2-octaprenyl-6-methoxyphenol hydroxylase: D5400_02795.
- 2-Polyprenyl-6-methoxy-1,4-benzoquinone + S-Adenosyl-L-methionine <=> 2-Polyprenyl-3-methyl-6-methoxy-1,4-benzoquinone + S-Adenosyl-L-homocysteine (R08774). Catalysed by demethylmenaquinone methyltransferase / 2-methoxy-6-polyprenyl-1,4-benzoquinol methylase: ubiE.
